Organism: Mesoplasma entomophilum. Proteins placed by automatic annotation (unreviewed entries).

Sub-pathway: L-seryl-tRNA(Sec) from L-serine and tRNA(Sec)
Step 1 of 1: serine--tRNA ligase (EC 6.1.1.11). Genes: serS (CS528_00085, A0A3S5XYP4)
  tRNA(Ser) + L-serine + ATP = L-seryl-tRNA(Ser) + AMP + diphosphate + H(+) [RHEA:12292]
  tRNA(Sec) + L-serine + ATP = L-seryl-tRNA(Sec) + AMP + diphosphate + H(+) [RHEA:42580]

Pathway: selenocysteinyl-tRNA(Sec) biosynthesis (aminoacyl-trna biosynthesis) in Mesoplasma entomophilum.
